Organism: Roseburia faecis. Proteins placed by automatic annotation (unreviewed entries).

Sub-pathway: XMP from IMP
Step 1 of 1: IMP dehydrogenase (EC 1.1.1.205). Genes: guaB (M72_00811, A0A0M6WCH6)
  IMP + NAD(+) + H2O = XMP + NADH + H(+) [RHEA:11708]

Pathway: XMP biosynthesis via de novo pathway (purine metabolism) in Roseburia faecis.
